Organism: Geobacter argillaceus. Proteins placed by automatic annotation (unreviewed entries).

Sub-pathway: L-valine from pyruvate
Step 1 of 4: acetolactate synthase (EC 2.2.1.6). Genes: JN12_00353 (A0A562WRA7), JN12_00352 (A0A562WRQ0)
  2 pyruvate + H(+) = (2S)-2-acetolactate + CO2 [RHEA:25249]
Step 2 of 4: ketol-acid reductoisomerase (NADP(+)) (EC 1.1.1.86); ketol-acid reductoisomerase [NAD(P)(+)] (EC 1.1.1.383). Genes: ilvC (JN12_00351, A0A562WRZ3)
  (2R)-2,3-dihydroxy-3-methylbutanoate + NADP(+) = (2S)-2-acetolactate + NADPH + H(+) [RHEA:22068]
  (2R,3R)-2,3-dihydroxy-3-methylpentanoate + NADP(+) = (S)-2-ethyl-2-hydroxy-3-oxobutanoate + NADPH + H(+) [RHEA:13493]
Step 3 of 4: dihydroxy-acid dehydratase (EC 4.2.1.9). Genes: ilvD (JN12_00354, A0A562WTW7)
  (2R,3R)-2,3-dihydroxy-3-methylpentanoate = (S)-3-methyl-2-oxopentanoate + H2O [RHEA:27694]
  (2R)-2,3-dihydroxy-3-methylbutanoate = 3-methyl-2-oxobutanoate + H2O [RHEA:24809]
Step 4 of 4: branched-chain-amino-acid transaminase (EC 2.6.1.42). Genes: JN12_02829 (A0A562VJM1)
  L-leucine + 2-oxoglutarate = 4-methyl-2-oxopentanoate + L-glutamate [RHEA:18321]
  L-isoleucine + 2-oxoglutarate = (S)-3-methyl-2-oxopentanoate + L-glutamate [RHEA:24801]
  L-valine + 2-oxoglutarate = 3-methyl-2-oxobutanoate + L-glutamate [RHEA:24813]
Step 4 of 4: branched-chain-amino-acid transaminase (EC 2.6.1.42). Genes: JN12_03330 (A0A562VFC9)
  L-leucine + 2-oxoglutarate = 4-methyl-2-oxopentanoate + L-glutamate [RHEA:18321]
  L-valine + 2-oxoglutarate = 3-methyl-2-oxobutanoate + L-glutamate [RHEA:24813]
  L-isoleucine + 2-oxoglutarate = (S)-3-methyl-2-oxopentanoate + L-glutamate [RHEA:24801]

Pathway: L-valine biosynthesis (amino-acid biosynthesis) in Geobacter argillaceus.
